L-methionine biosynthesis via salvage pathway in Paraburkholderia bryophila

Class: Amino-acid biosynthesis. Proteins placed by automatic annotation (unreviewed entries).

Other members. Genes: GGD40_003810 (A0A7Y9WQI7)
